Alpha-ribazole biosynthesis in Microvirga thermotolerans

Class: Nucleoside biosynthesis. Proteins placed by automatic annotation (unreviewed entries).

Sub-pathway: alpha-ribazole from 5,6-dimethylbenzimidazole
Step 1 of 2: nicotinate-nucleotide--dimethylbenzimidazole phosphoribosyltransferase (EC 2.4.2.21). Genes: cobT (GDR74_12895, A0A5P9JZI6)
  5,6-dimethylbenzimidazole + nicotinate beta-D-ribonucleotide = alpha-ribazole 5'-phosphate + nicotinate + H(+) [RHEA:11196]
